Regulon: gene19867-v1.0-hybrid targets
Species: Fragaria vesca
Database: PlantRegMap
Method: promoter scan with the factor's binding motif, no further support

Genes with the motif in their promoter (176):
gene00169-v1.0-hybrid, gene00263-v1.0-hybrid, gene00723-v1.0-hybrid, gene01231-v1.0-hybrid, gene01363-v1.0-hybrid, gene01368-v1.0-hybrid, gene01724-v1.0-hybrid, gene01796-v1.0-hybrid, gene01807-v1.0-hybrid, gene01948-v1.0-hybrid, gene02008-v1.0-hybrid, gene02009-v1.0-hybrid, gene02271-v1.0-hybrid, gene02562-v1.0-hybrid, gene02573-v1.0-hybrid, gene02631-v1.0-hybrid, gene03236-v1.0-hybrid, gene03320-v1.0-hybrid, gene03453-v1.0-hybrid, gene03612-v1.0-hybrid, gene03858-v1.0-hybrid, gene04338-v1.0-hybrid, gene04401-v1.0-hybrid, gene04429-v1.0-hybrid, gene04430-v1.0-hybrid,
gene04431-v1.0-hybrid, gene04444-v1.0-hybrid, gene04542-v1.0-hybrid, gene05093-v1.0-hybrid, gene05142-v1.0-hybrid, gene05827-v1.0-hybrid, gene06071-v1.0-hybrid, gene06323-v1.0-hybrid, gene06650-v1.0-hybrid, gene06793-v1.0-hybrid, gene06871-v1.0-hybrid, gene06928-v1.0-hybrid, gene07365-v1.0-hybrid, gene07573-v1.0-hybrid, gene07711-v1.0-hybrid, gene07876-v1.0-hybrid, gene07987-v1.0-hybrid, gene08038-v1.0-hybrid, gene08073-v1.0-hybrid, gene08363-v1.0-hybrid, gene08403-v1.0-hybrid, gene08546-v1.0-hybrid, gene08664-v1.0-hybrid, gene08798-v1.0-hybrid, gene08994-v1.0-hybrid,
gene09418-v1.0-hybrid, gene09531-v1.0-hybrid, gene10083-v1.0-hybrid, gene10226-v1.0-hybrid, gene10459-v1.0-hybrid, gene10621-v1.0-hybrid, gene10937-v1.0-hybrid, gene10946-v1.0-hybrid, gene11139-v1.0-hybrid, gene11184-v1.0-hybrid, gene11206-v1.0-hybrid, gene11351-v1.0-hybrid, gene11529-v1.0-hybrid, gene11628-v1.0-hybrid, gene11652-v1.0-hybrid, gene11786-v1.0-hybrid, gene11914-v1.0-hybrid, gene11950-v1.0-hybrid, gene12096-v1.0-hybrid, gene12173-v1.0-hybrid, gene12350-v1.0-hybrid, gene12380-v1.0-hybrid, gene12382-v1.0-hybrid, gene12541-v1.0-hybrid, gene12553-v1.0-hybrid,
gene12618-v1.0-hybrid, gene12839-v1.0-hybrid, gene13199-v1.0-hybrid, gene13278-v1.0-hybrid, gene13279-v1.0-hybrid, gene13674-v1.0-hybrid, gene13996-v1.0-hybrid, gene14976-v1.0-hybrid, gene15124-v1.0-hybrid, gene15817-v1.0-hybrid, gene15889-v1.0-hybrid, gene16025-v1.0-hybrid, gene16254-v1.0-hybrid, gene16316-v1.0-hybrid, gene16877-v1.0-hybrid, gene16944-v1.0-hybrid, gene17054-v1.0-hybrid, gene17202-v1.0-hybrid, gene17343-v1.0-hybrid, gene17523-v1.0-hybrid, gene17759-v1.0-hybrid, gene17760-v1.0-hybrid, gene17905-v1.0-hybrid, gene18035-v1.0-hybrid, gene18036-v1.0-hybrid,
gene19222-v1.0-hybrid, gene19325-v1.0-hybrid, gene19693-v1.0-hybrid, gene19720-v1.0-hybrid, gene19913-v1.0-hybrid, gene19948-v1.0-hybrid, gene20469-v1.0-hybrid, gene20586-v1.0-hybrid, gene20653-v1.0-hybrid, gene20738-v1.0-hybrid, gene20744-v1.0-hybrid, gene20753-v1.0-hybrid, gene21251-v1.0-hybrid, gene21447-v1.0-hybrid, gene21626-v1.0-hybrid, gene22102-v1.0-hybrid, gene22172-v1.0-hybrid, gene22173-v1.0-hybrid, gene22345-v1.0-hybrid, gene22388-v1.0-hybrid, gene22502-v1.0-hybrid, gene22554-v1.0-hybrid, gene22673-v1.0-hybrid, gene22690-v1.0-hybrid, gene22863-v1.0-hybrid,
gene22864-v1.0-hybrid, gene22941-v1.0-hybrid, gene23071-v1.0-hybrid, gene23590-v1.0-hybrid, gene23743-v1.0-hybrid, gene24075-v1.0-hybrid, gene24102-v1.0-hybrid, gene24265-v1.0-hybrid, gene24439-v1.0-hybrid, gene24713-v1.0-hybrid, gene25025-v1.0-hybrid, gene25193-v1.0-hybrid, gene25698-v1.0-hybrid, gene25744-v1.0-hybrid, gene25774-v1.0-hybrid, gene25890-v1.0-hybrid, gene26178-v1.0-hybrid, gene26261-v1.0-hybrid, gene26487-v1.0-hybrid, gene27107-v1.0-hybrid, gene27242-v1.0-hybrid, gene27301-v1.0-hybrid, gene27839-v1.0-hybrid, gene28006-v1.0-hybrid, gene28008-v1.0-hybrid,
gene28102-v1.0-hybrid, gene28161-v1.0-hybrid, gene28741-v1.0-hybrid, gene28811-v1.0-hybrid, gene28895-v1.0-hybrid, gene28932-v1.0-hybrid, gene29518-v1.0-hybrid, gene29519-v1.0-hybrid, gene29829-v1.0-hybrid, gene29869-v1.0-hybrid, gene30357-v1.0-hybrid, gene30400-v1.0-hybrid, gene30678-v1.0-hybrid, gene30704-v1.0-hybrid, gene30712-v1.0-hybrid, gene31217-v1.0-hybrid, gene31700-v1.0-hybrid, gene31855-v1.0-hybrid, gene32164-v1.0-hybrid, gene32421-v1.0-hybrid, gene33875-v1.0-hybrid, gene34202-v1.0-hybrid, gene34224-v1.0-hybrid, gene34308-v1.0-hybrid, gene34635-v1.0-hybrid,
gene34845-v1.0-hybrid
